# Staphylococcus aureus USA300-SUR18

Carbohydrate-active enzymes of this genome, by CAZy family (locus or protein name [GenBank protein]).
Taxonomy ID: 1280
Lineage: cellular organisms; Bacteria; Bacillati; Bacillota; Bacilli; Caryophanales; Staphylococcaceae; Staphylococcus
Glycoside Hydrolases (GH) in 16 proteins; GlycosylTransferases (GT) in 22 proteins; Polysaccharide Lyases (PL) in 1 proteins; Carbohydrate Esterases (CE) in 2 proteins; Carbohydrate-Binding Modules (CBM) in 6 proteins

GH1 (2): AYM31_01380 [AQR32849.1]; AYM31_12230 [AQR34891.1]
GH13 (2): AYM31_08420 [AQR34200.1]; AYM31_02395 [AQR33044.1]
GH32 (1): AYM31_11345 [AQR34733.1]
GH73 (6): AYM31_14730 [AQR35375.1]; AYM31_05585 [AQR33648.1]; AYM31_04855 [AQR33506.1]; AYM31_03310 [AQR33205.1]; AYM31_12850 [AQR35012.1]; AYM31_09795 [AQR34468.1]
GH170 (1): AYM31_01005 [AQR32777.1]
GHnc (4): AYM31_11680 [AQR34792.1]; AYM31_08070 [AQR34134.1]; AYM31_10975 [AQR34660.1]; AYM31_14300 [AQR35292.1]
GT2 (5): AYM31_03470 [AQR33237.1]; AYM31_01340 [AQR32841.1]; AYM31_14270 [AQR35286.1]; AYM31_14840 [AQR35397.1]; AYM31_03810 [AQR33304.1]
GT4 (8): AYM31_02965 [AQR33138.1]; AYM31_00685 [AQR32717.1]; AYM31_05495 [AQR33630.1]; AYM31_00840 [AQR32745.1]; AYM31_00855 [AQR32748.1]; AYM31_14750 [AQR35379.1]; AYM31_07810 [AQR34083.1]; AYM31_02970 [AQR33139.1]
GT8 (1): AYM31_14745 [AQR35378.1]
GT26 (1): AYM31_03450 [AQR33233.1]
GT28 (2): AYM31_07590 [AQR34041.1]; AYM31_05385 [AQR33611.1]
GT51 (3): AYM31_10535 [AQR34573.1]; AYM31_09550 [AQR34420.1]; AYM31_07770 [AQR34075.1]
GT119 (2): AYM31_05900 [AQR33711.1]; AYM31_11615 [AQR34779.1]
PL8 (1): AYM31_12305 [AQR34904.1]
CE4 (1): AYM31_14850 [AQR35399.1]
CE9 (1): AYM31_03795 [AQR33301.1]
CBM50 (4): AYM31_07940 [AQR34108.1]; AYM31_00580 [AQR32696.1]; AYM31_04095 [AQR33358.1]; AYM31_06620 [AQR33852.1]
CBM50+CBM50 (1): AYM31_03600 [AQR33263.1]
CBM50+CBM50+CBM50 (1): AYM31_02340 [AQR33034.1]